Glycerol degradation via glycerol kinase pathway in Sulfuriroseicoccus oceanibius

Class: Polyol metabolism. Proteins placed by automatic annotation (unreviewed entries).

Sub-pathway: sn-glycerol 3-phosphate from glycerol
Step 1 of 1: glycerol kinase (EC 2.7.1.30). Genes: glpK (G3M56_004680, A0A6B3L8V4)
  glycerol + ATP = sn-glycerol 3-phosphate + ADP + H(+) [RHEA:21644]
